Cysteine and methionine metabolism in Candidatus Filomicrobium marinum
Subsystem of KBase model GCF_000981545.1, a genome-scale metabolic model of Candidatus Filomicrobium marinum. It holds 15 reactions and 19 genes.
The model file names no subsystems; reactions are grouped by the subsystem or pathway that their identifiers have in BiGG, VMH, KEGG or MetaCyc, so a group may be only a fragment of its pathway.

reaction | equation | compartment | EC | gene rule | PMID
rxn00423_c0: acetyl-CoA:L-serine O-acetyltransferase | Acetyl-CoA + L-Serine => CoA + O-Acetyl-L-serine | cytosol | 2.3.1.30 | YBN1229_RS14090 | -
rxn00649_c0: O3-acetyl-L-serine:hydrogen-sulfide 2-amino-2-carboxyethyltransferase | H2S + O-Acetyl-L-serine => Acetate + L-Cysteine | cytosol | 2.5.1.47, 2.5.1.65 | YBN1229_RS12845 and YBN1229_RS05490 | -
rxn00566_c0: L-Cysteine hydrogen-sulfide-lyase (deaminating; pyruvate-forming) | H2O + L-Cysteine => NH3 + Pyruvate + H+ + H2S | cytosol | 4.1.99.1, 4.4.1.1, 4.4.1.28 | YBN1229_RS16065 | -
rxn05957_c0: O4-succinyl-L-homoserine:hydrogen sulfide S-(3-amino-3-carboxypropyl)transferase | H2S + O-Succinyl-L-homoserine => Succinate + Homocysteine | cytosol | 2.5.1.-, 2.5.1.48 | YBN1229_RS12445 and YBN1229_RS06075 and YBN1229_RS13005 | -
rxn00693_c0: 5-Methyltetrahydrofolate:L-homocysteine S-methyltransferase | Homocysteine + 5-Methyltetrahydrofolate <=> L-Methionine + Tetrahydrofolate | cytosol | 2.1.1.13 | YBN1229_RS14060 and YBN1229_RS14065 | -
rxn00126_c0: ATP:L-methionine S-adenosyltransferase | H2O + ATP + L-Methionine => Phosphate + PPi + S-Adenosyl-L-methionine + H+ | cytosol | 2.5.1.6 | YBN1229_RS10150 | -
rxn00127_c0: S-adenosyl-L-methionine carboxy-lyase [(5-deoxy-5-adenosyl)(3-aminopropyl)methylsulfonium-forming] | S-Adenosyl-L-methionine + H+ => CO2 + S-Adenosylmethioninamine | cytosol | 4.1.1.50 | YBN1229_RS07160 | -
rxn01406_c0: S-Adenosylmethioninamine:putrescine 3-aminopropyltransferase | Putrescine + S-Adenosylmethioninamine => H+ + 5-Methylthioadenosine + Spermidine | cytosol | 2.5.1.16 | YBN1229_RS07165 and YBN1229_RS16835 | -
rxn01022_c0: S-methyl-5'-thioadenosine:phosphate S-methyl-5-thio-alpha-D-ribosyl-transferase | Phosphate + 5-Methylthioadenosine <=> Adenine + methylthioribose-1-phosphate | cytosol | 2.4.2.28 | YBN1229_RS11030 | -
rxn03057_c0: 5-Methylthio-5-deoxy-D-ribose-1-phosphate ketol-isomerase | methylthioribose-1-phosphate <=> methylthioribulose-1-phosphate | cytosol | 5.3.1.23 | YBN1229_RS11055 | -
rxn06077_c0: L-methionine:oxidized-thioredoxin S-oxidoreductase | H2O + L-Methionine + trdox <=> L-Methionine S-oxide + trdrd | cytosol | 1.8.4.13, 1.8.4.14 | YBN1229_RS11680 and YBN1229_RS08275 | -
rxn06078_c0: O-acetyl-L-homoserine acetate-lyase (L-homocysteine forming) | H2S2O3 + O-Acetyl-L-homoserine + trdrd => Acetate + H+ + Sulfite + Homocysteine + trdox | cytosol | - | YBN1229_RS12445 and YBN1229_RS06075 and YBN1229_RS13005 | -
rxn00141_c0: S-Adenosyl-L-homocysteine hydrolase | H2O + S-Adenosyl-homocysteine <=> Homocysteine + Adenosine | cytosol | 3.3.1.1 | YBN1229_RS08025 | -
rxn00952_c0: O-acetyl-L-homoserine:hydrogen sulfide S-(3-amino-3-carboxypropyl)transferase | H2S + O-Acetyl-L-homoserine => Acetate + Homocysteine | cytosol | 2.5.1.49, 4.2.99.10 | YBN1229_RS12445 and YBN1229_RS06075 and YBN1229_RS13005 | -
rxn01303_c0: Acetyl-CoA:L-homoserine O-acetyltransferase | Acetyl-CoA + L-Homoserine => CoA + O-Acetyl-L-homoserine | cytosol | 2.3.1.31 | YBN1229_RS10025 | -

Genes: YBN1229_RS14090, YBN1229_RS12845, YBN1229_RS05490, YBN1229_RS11055, YBN1229_RS11030, YBN1229_RS12445, YBN1229_RS06075, YBN1229_RS13005, YBN1229_RS16065, YBN1229_RS10150, YBN1229_RS11680, YBN1229_RS08275, YBN1229_RS10025, YBN1229_RS14060, YBN1229_RS14065, YBN1229_RS07165, YBN1229_RS16835, YBN1229_RS08025, YBN1229_RS07160